Malonyl-CoA biosynthesis in Massilia eurypsychrophila

Class: Lipid metabolism. Proteins placed by automatic annotation (unreviewed entries).

Sub-pathway: malonyl-CoA from acetyl-CoA
Step 1 of 1: biotin carboxylase (EC 6.3.4.14). Genes: accC (CR105_03560, A0A2G8TJE8)
  N(6)-biotinyl-L-lysyl-[protein] + hydrogencarbonate + ATP = N(6)-carboxybiotinyl-L-lysyl-[protein] + ADP + phosphate + H(+) [RHEA:13501]
Step 1 of 1: acetyl-CoA carboxytransferase (EC 2.1.3.15). Genes: accA (CR105_19590, A0A2G8TC21), accD (CR105_18190, A0A2G8TCH8)
  N(6)-carboxybiotinyl-L-lysyl-[protein] + acetyl-CoA = N(6)-biotinyl-L-lysyl-[protein] + malonyl-CoA [RHEA:54728]
